Organism: Marinomonas pollencensis. Proteins placed by automatic annotation (unreviewed entries).

Sub-pathway: betaine from betaine aldehyde
Step 1 of 1: betaine-aldehyde dehydrogenase (EC 1.2.1.8); choline dehydrogenase (EC 1.1.99.1). Genes: betA (DFP81_10946, A0A3E0DJZ3)
  betaine aldehyde + NAD(+) + H2O = glycine betaine + NADH + 2 H(+) [RHEA:15305]
  choline + A = betaine aldehyde + AH2 [RHEA:17433]
Step 1 of 1: betaine-aldehyde dehydrogenase (EC 1.2.1.8). Genes: betB (DFP81_10947, A0A3E0DIE3)
  betaine aldehyde + NAD(+) + H2O = glycine betaine + NADH + 2 H(+) [RHEA:15305]
  betaine aldehyde + NADP(+) + H2O = glycine betaine + NADPH + 2 H(+) [RHEA:30067]

Not placed at a step:
Other members. Genes: betI (DFP81_10316, A0A3E0DR53)

Pathway: betaine biosynthesis via choline pathway (amine and polyamine biosynthesis) in Marinomonas pollencensis.
